A KEGG organism pathway
Organism: Gilvimarinus sp. DA14 (Prokaryotes > Bacteria > other Gammaproteobacteria > Gilvimarinus)
The steps and any description are KEGG's general ones. This genome's genes are matched to them by orthology.

Reaction sequence 1
Step 1: Pyruvate + Thiamin diphosphate => 2-(alpha-Hydroxyethyl)thiamine diphosphate. Pyruvate + Thiamin diphosphate <=> 2-(alpha-Hydroxyethyl)thiamine diphosphate + CO2 (R00014, EC 1.2.4.1). Catalysed by pyruvate dehydrogenase E1 component: aceE (NHM04_03580).
Step 2: 2-(alpha-Hydroxyethyl)thiamine diphosphate + Enzyme N6-(lipoyl)lysine <=> [Dihydrolipoyllysine-residue acetyltransferase] S-acetyldihydrolipoyllysine + Thiamin diphosphate (R03270, EC 1.2.4.1). Catalysed by pyruvate dehydrogenase E1 component: aceE.
Step 3: [Dihydrolipoyllysine-residue acetyltransferase] S-acetyldihydrolipoyllysine <=> Acetyl-CoA + Enzyme N6-(dihydrolipoyl)lysine. Acetyl-CoA + Enzyme N6-(dihydrolipoyl)lysine <=> CoA + [Dihydrolipoyllysine-residue acetyltransferase] S-acetyldihydrolipoyllysine (R02569, EC 2.3.1.12). Catalysed by pyruvate dehydrogenase E2 component (dihydrolipoyllysine-residue acetyltransferase): aceF (NHM04_03575).
  Alternative to steps 1-3: Pyruvate => Acetyl-CoA. Pyruvate + CoA + NAD+ <=> Acetyl-CoA + CO2 + NADH + H+ (R00209, EC 1.2.1.104). Catalysed by pyruvate dehydrogenase E1 component: aceE; dihydrolipoyl dehydrogenase: lpdA (NHM04_00675); pyruvate dehydrogenase E2 component (dihydrolipoyllysine-residue acetyltransferase): aceF.
Step 4: Enzyme N6-(dihydrolipoyl)lysine <=> Enzyme N6-(lipoyl)lysine. Enzyme N6-(dihydrolipoyl)lysine + NAD+ <=> Enzyme N6-(lipoyl)lysine + NADH + H+ (R07618, EC 1.8.1.4). Catalysed by dihydrolipoyl dehydrogenase: lpdA.

Reaction sequence 2
Step 1: Phosphoenolpyruvate + CO2 => Oxaloacetate. Orthophosphate + Oxaloacetate <=> H2O + Phosphoenolpyruvate + CO2 (R00345, EC 4.1.1.31). Catalysed by phosphoenolpyruvate carboxylase: ppc (NHM04_09000).
Step 2: Oxaloacetate <=> (S)-Malate. (S)-Malate + NAD+ <=> Oxaloacetate + NADH + H+ (R00342, EC 1.1.1.37). Catalysed by malate dehydrogenase: NHM04_17140.

Further reactions
  Phosphoenolpyruvate => Pyruvate. ATP + Pyruvate <=> ADP + Phosphoenolpyruvate (R00200, EC 2.7.1.40). Catalysed by pyruvate kinase: pyk (NHM04_01170).
  Acetyl phosphate => Acetate. Acetyl phosphate + H2O <=> Acetate + Orthophosphate (R00317, EC 3.6.1.7). Catalysed by acylphosphatase: NHM04_12010.
  Acetate <=> Acetyl adenylate. ATP + Acetate <=> Diphosphate + Acetyl adenylate (R00316, EC 6.2.1.1). Catalysed by acetyl-CoA synthetase: acs (NHM04_14095).
  Acetyl adenylate <=> Acetyl-CoA. Acetyl adenylate + CoA <=> AMP + Acetyl-CoA (R00236, EC 6.2.1.1). Catalysed by acetyl-CoA synthetase: acs.
  Acetyl-CoA => Acetoacetyl-CoA. 2 Acetyl-CoA <=> CoA + Acetoacetyl-CoA (R00238, EC 2.3.1.9). Catalysed by acetyl-CoA C-acetyltransferase: NHM04_08035.
  (S)-Malate <=> Pyruvate. (S)-Malate + NAD+ <=> Pyruvate + CO2 + NADH + H+ (R00214, EC 1.1.1.38). Catalysed by malate dehydrogenase (oxaloacetate-decarboxylating): NHM04_01850.
  Acetyl-CoA => Malonyl-CoA. ATP + Acetyl-CoA + HCO3- <=> ADP + Orthophosphate + Malonyl-CoA (R00742, EC 6.4.1.2). Catalysed by acetyl-CoA carboxylase, biotin carboxylase subunit: accC (NHM04_06840); acetyl-CoA carboxylase carboxyl transferase subunit alpha: accA (NHM04_03665); acetyl-CoA carboxylase carboxyl transferase subunit beta: accD (NHM04_04060); acetyl-CoA carboxylase biotin carboxyl carrier protein: accB (NHM04_06835).
  Acetyl-CoA => alpha-Isopropylmalate. alpha-Isopropylmalate + CoA <=> Acetyl-CoA + 3-Methyl-2-oxobutanoic acid + H2O (R01213, EC 2.3.3.13). Catalysed by 2-isopropylmalate synthase: NHM04_08095, leuA (NHM04_11385).
  Pyruvate <=> (R)-Lactate. (R)-Lactate + Quinone <=> Pyruvate + Hydroquinone (R11591, EC 1.1.5.12). Catalysed by D-lactate dehydrogenase (quinone): dld (NHM04_17290).
  (R)-Lactate <=> Pyruvate. (R)-Lactate + NAD+ <=> Pyruvate + NADH + H+ (R00704, EC 1.1.1.28). Catalysed by D-lactate dehydrogenase (quinone): dld; D-lactate dehydrogenase: NHM04_08395.
  Phosphoenolpyruvate => Pyruvate. Nucleoside triphosphate + Pyruvate <=> NDP + Phosphoenolpyruvate (R02320, EC 2.7.1.40). Catalysed by pyruvate kinase: pyk.
  Oxaloacetate => Pyruvate. Oxaloacetate + 2 Sodium cation <=> Pyruvate + CO2 + 2 Sodium cation (R12212, EC 7.2.4.2). Catalysed by oxaloacetate decarboxylase (Na+ extruding) subunit alpha: oadA (NHM04_06030); oxaloacetate decarboxylase (Na+ extruding) subunit gamma: NHM04_06035; carboxybiotin decarboxylase: NHM04_06025.
  (S)-Malate <=> Fumarate. (S)-Malate <=> Fumarate + H2O (R01082, EC 4.2.1.2). Catalysed by fumarate hydratase, class I: NHM04_16430; fumarate hydratase, class II: NHM04_02100.
  (S)-Lactate => Pyruvate. (S)-Lactate + 2 Ferricytochrome c <=> Pyruvate + 2 Ferrocytochrome c + 2 H+ (R00196, EC 1.1.2.3). Catalysed by L-lactate dehydrogenase (cytochrome): NHM04_11775.
  Ethanol <=> Acetaldehyde. Ethanol + NADP+ <=> Acetaldehyde + NADPH + H+ (R00746, EC 1.1.1.2). Catalysed by alcohol/geraniol dehydrogenase (NADP+): NHM04_08855.
  Ethanol <=> Acetaldehyde. Ethanol + NAD+ <=> Acetaldehyde + NADH + H+ (R00754, EC 1.1.1.1). Catalysed by S-(hydroxymethyl)glutathione dehydrogenase / alcohol dehydrogenase: NHM04_09140.
  (R)-S-Lactoylglutathione => (R)-Lactate. (R)-S-Lactoylglutathione + H2O <=> Glutathione + (R)-Lactate (R01736, EC 3.1.2.6). Catalysed by hydroxyacylglutathione hydrolase: gloB (NHM04_01945), NHM04_07630.

Compounds on the reference map, across all species
Pyruvate; Acetyl-CoA; Acetate; Oxaloacetate; Succinate; Formate; Thiamin diphosphate; Phosphoenolpyruvate; Malonyl-CoA; Acetaldehyde; Fumarate; (S)-Malate; (S)-Lactate; Acetyl phosphate; (R)-Lactate; Acetoacetyl-CoA; (S)-Lactaldehyde; Ethanol; Methylglyoxal; (R)-Lactaldehyde; (R)-2-Hydroxybutane-1,2,4-tricarboxylate; (R)-2-Ethylmalate; alpha-Isopropylmalate; Acetylenedicarboxylate; (R)-S-Lactoylglutathione; 2-Hydroxyethylenedicarboxylate; 2-(alpha-Hydroxyethyl)thiamine diphosphate; Acetyl adenylate; 2-Propylmalate; Enzyme N6-(lipoyl)lysine; Enzyme N6-(dihydrolipoyl)lysine; [Dihydrolipoyllysine-residue acetyltransferase] S-acetyldihydrolipoyllysine

Name of this pathway: Pyruvate metabolism - Gilvimarinus sp. DA14
KEGG pathway gil00620
Class: Metabolism > Carbohydrate metabolism

Modules complete in this genome
  CAM (Crassulacean acid metabolism), dark (M00168)
  Pyruvate oxidation, pyruvate => acetyl-CoA (M00307)

Related pathways
  Glycolysis / Gluconeogenesis; Citrate cycle (TCA cycle); Fatty acid biosynthesis; Alanine, aspartate and glutamate metabolism; Glycine, serine and threonine metabolism; Valine, leucine and isoleucine biosynthesis; Lysine biosynthesis; Glyoxylate and dicarboxylate metabolism; Propanoate metabolism; Butanoate metabolism; Nicotinate and nicotinamide metabolism
